MapMan bin: Chromatin organisation > nucleosome remodeling > SWI/SNF chromatin remodeling complexes > core modules > component ARP7
Species: Manihot esculenta
Database: MapMan bin assignment (MapMan store resource 540)
Identifier: 12.4.1.1.4
Parent bin: Chromatin organisation > nucleosome remodeling > SWI/SNF chromatin remodeling complexes > core modules

Genes assigned to this bin (1):
- LOC110625043 (actin-related protein 7)
